Organism: Paracoccus methylarcula. Proteins placed by automatic annotation (unreviewed entries).

Sub-pathway: thiamine phosphate from 4-amino-2-methyl-5-diphosphomethylpyrimidine and 4-methyl-5-(2-phosphoethyl)-thiazole
Step 1 of 1: thiamine phosphate synthase (EC 2.5.1.3). Genes: thiE (A7A09_002275, A0A3R7NZR0)
  2-(2-carboxy-4-methylthiazol-5-yl)ethyl phosphate + 4-amino-2-methyl-5-(diphosphooxymethyl)pyrimidine + 2 H(+) = thiamine phosphate + CO2 + diphosphate [RHEA:47848]
  2-[(2R,5Z)-2-carboxy-4-methylthiazol-5(2H)-ylidene]ethyl phosphate + 4-amino-2-methyl-5-(diphosphooxymethyl)pyrimidine + 2 H(+) = thiamine phosphate + CO2 + diphosphate [RHEA:47844]
  4-methyl-5-(2-phosphooxyethyl)-thiazole + 4-amino-2-methyl-5-(diphosphooxymethyl)pyrimidine + H(+) = thiamine phosphate + diphosphate [RHEA:22328]

Not placed at a step:
Member: phosphomethylpyrimidine synthase (EC 4.1.99.17). Genes: thiC (A7A09_002255, A0A422R1W4)
  5-amino-1-(5-phospho-beta-D-ribosyl)imidazole + S-adenosyl-L-methionine = 4-amino-2-methyl-5-(phosphooxymethyl)pyrimidine + CO + 5'-deoxyadenosine + formate + L-methionine + 3 H(+) [RHEA:24840]
Member: thiazole synthase (EC 2.8.1.10). Genes: thiG (A7A09_002270, A0A3R7NEG3)
  [ThiS sulfur-carrier protein]-C-terminal-Gly-aminoethanethioate + 2-iminoacetate + 1-deoxy-D-xylulose 5-phosphate = [ThiS sulfur-carrier protein]-C-terminal Gly-Gly + 2-[(2R,5Z)-2-carboxy-4-methylthiazol-5(2H)-ylidene]ethyl phosphate + 2 H2O + H(+) [RHEA:26297]
Other members. Genes: thiD (A7A09_019365, A0A422QSH8)

Pathway: thiamine diphosphate biosynthesis (cofactor biosynthesis) in Paracoccus methylarcula.
